N(7)-methylguanine-tRNA biosynthesis in Avibacterium avium

Class: tRNA modification. Proteins placed by automatic annotation (unreviewed entries).

Member: tRNA (guanine(46)-N(7))-methyltransferase (EC 2.1.1.33). Genes: trmB (NCTC11297_00256, A0A379ANS4)
  guanosine(46) in tRNA + S-adenosyl-L-methionine = N(7)-methylguanosine(46) in tRNA + S-adenosyl-L-homocysteine [RHEA:42708]
